A KEGG organism pathway
Organism: Streptomyces glaucescens (Prokaryotes > Bacteria > Actinomycetota > Streptomyces)
Genes are placed on KEGG's reference pathway by orthology. The organism may not use every step.

[Reaction sequence 1 (genes listed for only part of it)]
Step 1: Palmitoyl-CoA => trans-Hexadec-2-enoyl-CoA. Palmitoyl-CoA + FAD <=> trans-Hexadec-2-enoyl-CoA + FADH2 (R01279, EC 1.3.3.6, 1.3.8.7, 1.3.8.8). Catalysed by acyl-CoA oxidase: SGLAU_25535; acyl-CoA dehydrogenase: SGLAU_07400, SGLAU_00590, SGLAU_25630; long-chain-acyl-CoA dehydrogenase: SGLAU_12640.
Step 2: trans-Hexadec-2-enoyl-CoA <=> (S)-3-Hydroxyhexadecanoyl-CoA. (S)-3-Hydroxyhexadecanoyl-CoA <=> trans-Hexadec-2-enoyl-CoA + H2O (R04738, EC 4.2.1.17). Catalysed by enoyl-CoA hydratase: SGLAU_23430; 3-hydroxyacyl-CoA dehydrogenase / enoyl-CoA hydratase / 3-hydroxybutyryl-CoA epimerase: SGLAU_28150.
Step 3: (S)-3-Hydroxyhexadecanoyl-CoA <=> 3-Oxopalmitoyl-CoA. (S)-3-Hydroxyhexadecanoyl-CoA + NAD+ <=> 3-Oxopalmitoyl-CoA + NADH + H+ (R04737, EC 1.1.1.35). Catalysed by 3-hydroxyacyl-CoA dehydrogenase / enoyl-CoA hydratase / 3-hydroxybutyryl-CoA epimerase: SGLAU_28150.
Step 4: 3-Oxopalmitoyl-CoA <=> Tetradecanoyl-CoA + Acetyl-CoA. Tetradecanoyl-CoA + Acetyl-CoA <=> CoA + 3-Oxopalmitoyl-CoA (R03991, EC 2.3.1.16). Catalysed by acetyl-CoA acyltransferase: SGLAU_25780, SGLAU_05290.
Step 5: Tetradecanoyl-CoA => trans-Tetradec-2-enoyl-CoA. Tetradecanoyl-CoA + FAD <=> trans-Tetradec-2-enoyl-CoA + FADH2 (R03990, EC 1.3.3.6, 1.3.8.7, 1.3.8.8). Catalysed by acyl-CoA oxidase: SGLAU_25535; acyl-CoA dehydrogenase: SGLAU_07400, SGLAU_00590, SGLAU_25630; long-chain-acyl-CoA dehydrogenase: SGLAU_12640.
Step 6: trans-Tetradec-2-enoyl-CoA <=> (S)-3-Hydroxytetradecanoyl-CoA. (S)-3-Hydroxytetradecanoyl-CoA <=> trans-Tetradec-2-enoyl-CoA + H2O (R04740, EC 4.2.1.17). Catalysed by enoyl-CoA hydratase: SGLAU_23430; 3-hydroxyacyl-CoA dehydrogenase / enoyl-CoA hydratase / 3-hydroxybutyryl-CoA epimerase: SGLAU_28150.
Step 7: (S)-3-Hydroxytetradecanoyl-CoA <=> 3-Oxotetradecanoyl-CoA. (S)-3-Hydroxytetradecanoyl-CoA + NAD+ <=> 3-Oxotetradecanoyl-CoA + NADH (R04739, EC 1.1.1.35). Catalysed by 3-hydroxyacyl-CoA dehydrogenase / enoyl-CoA hydratase / 3-hydroxybutyryl-CoA epimerase: SGLAU_28150.
Step 8: 3-Oxotetradecanoyl-CoA <=> Lauroyl-CoA + Acetyl-CoA. Lauroyl-CoA + Acetyl-CoA <=> CoA + 3-Oxotetradecanoyl-CoA (R03858, EC 2.3.1.16). Catalysed by acetyl-CoA acyltransferase: SGLAU_25780, SGLAU_05290.
Step 9: Lauroyl-CoA => 2-trans-Dodecenoyl-CoA. Lauroyl-CoA + FAD <=> 2-trans-Dodecenoyl-CoA + FADH2 (R03857, EC 1.3.3.6, 1.3.8.7, 1.3.8.8). Catalysed by acyl-CoA oxidase: SGLAU_25535; acyl-CoA dehydrogenase: SGLAU_07400, SGLAU_00590, SGLAU_25630; long-chain-acyl-CoA dehydrogenase: SGLAU_12640.
Step 10: 2-trans-Dodecenoyl-CoA <=> (S)-3-Hydroxydodecanoyl-CoA. (S)-3-Hydroxydodecanoyl-CoA <=> 2-trans-Dodecenoyl-CoA + H2O (R04170, EC 4.2.1.17). Catalysed by enoyl-CoA hydratase: SGLAU_23430; 3-hydroxyacyl-CoA dehydrogenase / enoyl-CoA hydratase / 3-hydroxybutyryl-CoA epimerase: SGLAU_28150.
Step 11: (S)-3-Hydroxydodecanoyl-CoA <=> 3-Oxododecanoyl-CoA. (S)-3-Hydroxydodecanoyl-CoA + NAD+ <=> 3-Oxododecanoyl-CoA + NADH + H+ (R04741, EC 1.1.1.35). Catalysed by 3-hydroxyacyl-CoA dehydrogenase / enoyl-CoA hydratase / 3-hydroxybutyryl-CoA epimerase: SGLAU_28150.
Step 12: 3-Oxododecanoyl-CoA <=> Decanoyl-CoA + Acetyl-CoA. Decanoyl-CoA + Acetyl-CoA <=> CoA + 3-Oxododecanoyl-CoA (R04742, EC 2.3.1.16). Catalysed by acetyl-CoA acyltransferase: SGLAU_25780, SGLAU_05290.
Step 13: Decanoyl-CoA => trans-Dec-2-enoyl-CoA. Decanoyl-CoA + FAD <=> trans-Dec-2-enoyl-CoA + FADH2 (R04754, EC 1.3.3.6, 1.3.8.7, 1.3.8.8). Catalysed by acyl-CoA oxidase: SGLAU_25535; acyl-CoA dehydrogenase: SGLAU_07400, SGLAU_00590, SGLAU_25630; long-chain-acyl-CoA dehydrogenase: SGLAU_12640.
Step 14: trans-Dec-2-enoyl-CoA <=> (S)-Hydroxydecanoyl-CoA. (S)-Hydroxydecanoyl-CoA <=> trans-Dec-2-enoyl-CoA + H2O (R04744, EC 4.2.1.17). Catalysed by enoyl-CoA hydratase: SGLAU_23430; 3-hydroxyacyl-CoA dehydrogenase / enoyl-CoA hydratase / 3-hydroxybutyryl-CoA epimerase: SGLAU_28150.
Step 15: (S)-Hydroxydecanoyl-CoA <=> 3-Oxodecanoyl-CoA. Reaction R04743. No gene is listed for this step.
Step 16: 3-Oxodecanoyl-CoA <=> Octanoyl-CoA + Acetyl-CoA. Octanoyl-CoA + Acetyl-CoA <=> CoA + 3-Oxodecanoyl-CoA (R03778, EC 2.3.1.16). Catalysed by acetyl-CoA acyltransferase: SGLAU_25780, SGLAU_05290.
Step 17: Octanoyl-CoA => trans-Oct-2-enoyl-CoA. Octanoyl-CoA + FAD <=> trans-Oct-2-enoyl-CoA + FADH2 (R03777, EC 1.3.3.6, 1.3.8.7, 1.3.8.8). Catalysed by acyl-CoA oxidase: SGLAU_25535; acyl-CoA dehydrogenase: SGLAU_07400, SGLAU_00590, SGLAU_25630; long-chain-acyl-CoA dehydrogenase: SGLAU_12640.
Step 18: trans-Oct-2-enoyl-CoA <=> (S)-3-Hydroxyoctanoyl-CoA. (S)-3-Hydroxyoctanoyl-CoA <=> trans-Oct-2-enoyl-CoA + H2O (R04746, EC 4.2.1.17). Catalysed by enoyl-CoA hydratase: SGLAU_23430; 3-hydroxyacyl-CoA dehydrogenase / enoyl-CoA hydratase / 3-hydroxybutyryl-CoA epimerase: SGLAU_28150.
Step 19: (S)-3-Hydroxyoctanoyl-CoA <=> 3-Oxooctanoyl-CoA. (S)-3-Hydroxyoctanoyl-CoA + NAD+ <=> 3-Oxooctanoyl-CoA + NADH + H+ (R04745, EC 1.1.1.35). Catalysed by 3-hydroxyacyl-CoA dehydrogenase / enoyl-CoA hydratase / 3-hydroxybutyryl-CoA epimerase: SGLAU_28150.
Step 20: 3-Oxooctanoyl-CoA <=> Hexanoyl-CoA + Acetyl-CoA. Hexanoyl-CoA + Acetyl-CoA <=> CoA + 3-Oxooctanoyl-CoA (R04747, EC 2.3.1.16). Catalysed by acetyl-CoA acyltransferase: SGLAU_25780, SGLAU_05290.
Step 21: Hexanoyl-CoA => trans-Hex-2-enoyl-CoA. Hexanoyl-CoA + FAD <=> trans-Hex-2-enoyl-CoA + FADH2 (R04751, EC 1.3.3.6, 1.3.8.7, 1.3.8.8). Catalysed by acyl-CoA oxidase: SGLAU_25535; acyl-CoA dehydrogenase: SGLAU_07400, SGLAU_00590, SGLAU_25630; long-chain-acyl-CoA dehydrogenase: SGLAU_12640.
Step 22: trans-Hex-2-enoyl-CoA <=> (S)-Hydroxyhexanoyl-CoA. (S)-Hydroxyhexanoyl-CoA <=> trans-Hex-2-enoyl-CoA + H2O (R04749, EC 4.2.1.17). Catalysed by enoyl-CoA hydratase: SGLAU_23430; 3-hydroxyacyl-CoA dehydrogenase / enoyl-CoA hydratase / 3-hydroxybutyryl-CoA epimerase: SGLAU_28150.
Step 23: (S)-Hydroxyhexanoyl-CoA <=> 3-Oxohexanoyl-CoA. (S)-Hydroxyhexanoyl-CoA + NAD+ <=> 3-Oxohexanoyl-CoA + NADH + H+ (R04748, EC 1.1.1.35). Catalysed by 3-hydroxyacyl-CoA dehydrogenase / enoyl-CoA hydratase / 3-hydroxybutyryl-CoA epimerase: SGLAU_28150.
Step 24: 3-Oxohexanoyl-CoA <=> Butanoyl-CoA + Acetyl-CoA. Acetyl-CoA + Butanoyl-CoA <=> CoA + 3-Oxohexanoyl-CoA (R01177, EC 2.3.1.16, 2.3.1.9). Catalysed by acetyl-CoA C-acetyltransferase: SGLAU_14025, fadA (SGLAU_28145), SGLAU_23190; acetyl-CoA acyltransferase: SGLAU_25780, SGLAU_05290.
Step 25: Butanoyl-CoA => Crotonoyl-CoA. Butanoyl-CoA + FAD <=> FADH2 + Crotonoyl-CoA (R01175, EC 1.3.3.6, 1.3.8.7). Catalysed by acyl-CoA oxidase: SGLAU_25535; acyl-CoA dehydrogenase: SGLAU_07400, SGLAU_00590, SGLAU_25630.
Step 26: Crotonoyl-CoA <=> (S)-3-Hydroxybutanoyl-CoA. (S)-3-Hydroxybutanoyl-CoA <=> Crotonoyl-CoA + H2O (R03026, EC 4.2.1.17). Catalysed by enoyl-CoA hydratase: SGLAU_23430; 3-hydroxyacyl-CoA dehydrogenase / enoyl-CoA hydratase / 3-hydroxybutyryl-CoA epimerase: SGLAU_28150.
Step 27: (S)-3-Hydroxybutanoyl-CoA <=> Acetoacetyl-CoA. (S)-3-Hydroxybutanoyl-CoA + NAD+ <=> Acetoacetyl-CoA + NADH + H+ (R01975, EC 1.1.1.35). Catalysed by 3-hydroxyacyl-CoA dehydrogenase / enoyl-CoA hydratase / 3-hydroxybutyryl-CoA epimerase: SGLAU_28150.
Step 28: Acetoacetyl-CoA <=> Acetyl-CoA. 2 Acetyl-CoA <=> CoA + Acetoacetyl-CoA (R00238, EC 2.3.1.16, 2.3.1.9). Catalysed by acetyl-CoA C-acetyltransferase: SGLAU_14025, fadA, SGLAU_23190; acetyl-CoA acyltransferase: SGLAU_25780, SGLAU_05290.

[Further reactions]
* Hexadecanoic acid <=> Palmitoyl-CoA. ATP + Hexadecanoic acid + CoA <=> AMP + Palmitoyl-CoA + Diphosphate (R01280, EC 6.2.1.3). Catalysed by long-chain-fatty-acid---CoA ligase: SGLAU_02560, SGLAU_07410, SGLAU_11660, fadD15a (SGLAU_09715), fadD15b (SGLAU_27600), SGLAU_19540.
* (S)-3-Hydroxybutanoyl-CoA <=> (R)-3-Hydroxybutanoyl-CoA (R03276, EC 5.1.2.3). Catalysed by 3-hydroxyacyl-CoA dehydrogenase / enoyl-CoA hydratase / 3-hydroxybutyryl-CoA epimerase: SGLAU_28150.
* Glutaryl-CoA => Crotonoyl-CoA. Glutaryl-CoA + FAD <=> FADH2 + Crotonoyl-CoA + CO2 (R02487, EC 1.3.8.6). Catalysed by glutaryl-CoA dehydrogenase: SGLAU_07725.
* Primary alcohol <=> Aldehyde. Primary alcohol + NAD+ <=> Aldehyde + NADH + H+ (R00623, EC 1.1.1.1). Catalysed by S-(hydroxymethyl)glutathione dehydrogenase / alcohol dehydrogenase: SGLAU_07475.
* Aldehyde <=> Fatty acid. Aldehyde + NAD+ + H2O <=> Fatty acid + NADH + H+ (R00631, EC 1.2.1.3). Catalysed by aldehyde dehydrogenase (NAD+): dhaS (SGLAU_07480), SGLAU_21165, SGLAU_18730.
* Oxidized rubredoxin => Reduced rubredoxin. 2 Reduced rubredoxin + NAD+ + H+ <=> 2 Oxidized rubredoxin + NADH (R02000, EC 1.18.1.3). Catalysed by 3-phenylpropionate/trans-cinnamate dioxygenase ferredoxin reductase component: SGLAU_11300, SGLAU_09590.

The pathway described above: Fatty acid degradation - Streptomyces glaucescens
KEGG pathway sgu00071
Class: Metabolism > Lipid metabolism

[Modules complete in this genome]
* beta-Oxidation, acyl-CoA synthesis (M00086)
* beta-Oxidation (M00087)
